One subsystem of EMBL GEMs Jannaschia faecimaris DSM 100420, a genome-scale metabolic model of Jannaschia faecimaris DSM 100420: 94 reactions and 53 genes.
The model file names no subsystems; reactions are grouped by the subsystem or pathway that their identifiers have in BiGG, VMH, KEGG or MetaCyc, so a group may be only a fragment of its pathway.

reaction | equation | compartment | EC | gene rule | PMID
2',3'-cyclic-nucleotide phosphodiesterase (UMP) (periplasm) | 2',3'-Cyclic UMP + H2O => 3'-UMP + H+ | periplasm | 3.1.4.16 | WP_092647355.1 | -
3'-nucleotidase (UMP) (periplasm) | 3'-UMP + H2O => Phosphate + Uridine | periplasm | 3.1.3.6 | WP_092647355.1 | -
2',3'-cyclic-nucleotide phosphodiesterase (CMP) (periplasm) | 2',3'-Cyclic CMP + H2O => 3'-cmp + H+ | periplasm | 3.1.4.16 | WP_092647355.1 | -
3'-nucleotidase (CMP) (periplasm) | 3'-cmp + H2O => Cytidine + Phosphate | periplasm | 3.1.3.6 | WP_092647355.1 | -
2',3'-cyclic-nucleotide phosphodiesterase (AMP) (periplasm) | 2',3'-Cyclic AMP + H2O => 3'-AMP + H+ | periplasm | 3.1.4.16 | WP_092647355.1 | -
3'-nucleotidase (AMP) (periplasm) | 3'-AMP + H2O => Adenosine + Phosphate | periplasm | 3.1.3.6 | WP_092647355.1 | -
2',3'-cyclic-nucleotide phosphodiesterase (GMP) (periplasm) | 2',3'-Cyclic GMP + H2O => 3'-GMP + H+ | periplasm | 3.1.4.16 | WP_092647355.1 | -
3'-nucleotidase (GMP) (periplasm) | 3'-GMP + H2O => Guanosine + Phosphate | periplasm | 3.1.3.6 | WP_092647355.1 | -
Adenylate kinase | AMP + ATP <=> 2 ADP | cytosol | 2.7.4.3 | WP_092647548.1 | -
Adentylate kinase (GTP) | AMP + GTP <=> ADP + GDP | cytosol | 2.7.4.4 | WP_092647548.1 | -
Adenylate cyclase | ATP => CAMP + Diphosphate | cytosol | 4.6.1.1 | - | -
3',5'-cyclic-nucleotide phosphodiesterase | CAMP + H2O => AMP + H+ | cytosol | 3.1.4.53 | WP_092645473.1 or WP_092645774.1 | -
AMP nucleosidase | AMP + H2O => Adenine + Alpha-D-Ribose 5-phosphate | cytosol | 3.2.2.4 | WP_092641348.1 | -
Adenine deaminase | Adenine + H+ + H2O => Hypoxanthine + Ammonium | cytosol | 3.5.4.2 | WP_092642034.1 | -
Hypoxanthine dehydrogenase | H2O + Hypoxanthine + NAD+ => H+ + NADH + Xanthine | cytosol | 1.17.1.4 | WP_092645841.1 or (WP_092644736.1 and WP_092644738.1) | -
Purine-nucleoside phosphorylase (Xanthosine) | Phosphate + Xanthosine <=> Alpha-D-Ribose 1-phosphate + Xanthine | cytosol | 2.4.2.1 | WP_092647010.1 or WP_092647030.1 | -
Purine-nucleoside phosphorylase (Adenosine) | Adenosine + Phosphate <=> Adenine + Alpha-D-Ribose 1-phosphate | cytosol | 2.4.2.1 | WP_092647010.1 or WP_092647030.1 | -
Adenine phosphoribosyltransferase | Adenine + 5-Phospho-alpha-D-ribose 1-diphosphate => AMP + Diphosphate | cytosol | 2.4.2.8 | WP_092643289.1 | -
Purine-nucleoside phosphorylase (Deoxyadenosine) | Deoxyadenosine + Phosphate <=> 2-Deoxy-D-ribose 1-phosphate + Adenine | cytosol | 2.4.2.1 | WP_092647010.1 or WP_092647030.1 | -
Deoxyuridine phosphorylase | Deoxyuridine + Phosphate <=> 2-Deoxy-D-ribose 1-phosphate + Uracil | cytosol | 2.4.2.4 | WP_092646061.1 or WP_092647010.1 or WP_092647030.1 | -
Purine-nucleoside phosphorylase (Deoxyguanosine) | Deoxyguanosine + Phosphate <=> 2-Deoxy-D-ribose 1-phosphate + Guanine | cytosol | 2.4.2.4 | WP_092647010.1 or WP_092647030.1 | -
Purine-nucleoside phosphorylase (Deoxyinosine) | Deoxyinosine + Phosphate <=> 2-Deoxy-D-ribose 1-phosphate + Hypoxanthine | cytosol | 2.4.2.4 | WP_092647010.1 or WP_092647030.1 | -
Thymidine phosphorylase | Phosphate + Thymidine <=> 2-Deoxy-D-ribose 1-phosphate + Thymine | cytosol | 2.4.2.4 | WP_092646061.1 | -
Hypoxanthine phosphoribosyltransferase (Hypoxanthine) | Hypoxanthine + 5-Phospho-alpha-D-ribose 1-diphosphate => IMP + Diphosphate | cytosol | 2.4.2.8 | WP_092646451.1 or WP_092647240.1 | -
Purine-nucleoside phosphorylase (Inosine) | Inosine + Phosphate <=> Hypoxanthine + Alpha-D-Ribose 1-phosphate | cytosol | 2.4.2.15 | WP_092647010.1 or WP_092647030.1 | -
Purine-nucleoside phosphorylase (Guanosine) | Guanosine + Phosphate <=> Guanine + Alpha-D-Ribose 1-phosphate | cytosol | 2.4.2.15 | WP_092647010.1 or WP_092647030.1 | -
Guanine deaminase | Guanine + H+ + H2O => Ammonium + Xanthine | cytosol | 3.5.4.3 | WP_092645120.1 | -
Xanthine dehydrogenase | H2O + NAD+ + Xanthine => H+ + NADH + Urate | cytosol | 1.17.1.4 | WP_092645841.1 or WP_092647281.1 or (WP_092644736.1 and WP_092644738.1) | -
Xanthine phosphoribosyltransferase | 5-Phospho-alpha-D-ribose 1-diphosphate + Xanthine => Diphosphate + Xanthosine 5'-phosphate | cytosol | 2.4.2.8 | WP_092646451.1 | -
5'-nucleotidase (XMP) | H2O + Xanthosine 5'-phosphate => Phosphate + Xanthosine | cytosol | 3.1.3.5 | WP_092647355.1 | -
Xanthosine hydrolase | H2O + Xanthosine => D-Ribose + Xanthine | cytosol | 3.2.2.1 | WP_092644159.1 | -
Guanine phosphoribosyltransferase | Guanine + 5-Phospho-alpha-D-ribose 1-diphosphate => GMP + Diphosphate | cytosol | 2.4.2.8 | WP_092643289.1 or WP_092646451.1 or WP_092647240.1 | -
Guanylate kinase (GMP:ATP) | ATP + GMP <=> ADP + GDP | cytosol | 2.7.4.8 | WP_092644084.1 | -
5'-nucleotidase (GMP) | GMP + H2O => Guanosine + Phosphate | cytosol | 3.1.3.5 | WP_092647355.1 | -
Uracil phosphoribosyltransferase | 5-Phospho-alpha-D-ribose 1-diphosphate + Uracil => Diphosphate + UMP | cytosol | 2.4.2.9 | WP_092645917.1 | -
5'-nucleotidase (UMP) | H2O + UMP => Phosphate + Uridine | cytosol | 3.1.3.5 | WP_092643859.1 or WP_092647355.1 | -
UMP kinase | ATP + UMP <=> ADP + UDP | cytosol | 2.7.4.4 | WP_092642750.1 or WP_092646426.1 | -
ATP amine hydrolysis (spontaneous) | ATP + H+ + H2O => ITP + Ammonium | cytosol | 3.5.4.18 | none (spontaneous) | -
Adentylate kinase (ITP) | AMP + ITP <=> ADP + IDP | cytosol | - | WP_092647548.1 | -
Nucleoside-triphosphatase (ITP) | H2O + ITP => H+ + IDP + Phosphate | cytosol | 3.6.1.5 | WP_092642401.1 | -
Nucleoside triphosphate pyrophosphorylase (itp) | H2O + ITP => H+ + IMP + Diphosphate | cytosol | 3.6.1.8 | WP_092641260.1 | -
Cytosine deaminase | Cytosine + H+ + H2O => Ammonium + Uracil | cytosol | 3.5.4.1 | WP_092643866.1 or WP_092645557.1 | -
Cytidylate kinase (CMP) | ATP + CMP <=> ADP + CDP | cytosol | 2.7.4.25 | WP_092642750.1 | -
Nucleoside-diphosphate kinase (ATP:CDP) | ATP + CDP <=> ADP + CTP | cytosol | 2.7.4.6 | WP_092645165.1 or WP_092647548.1 | -
Nucleoside-triphosphatase (CTP) | CTP + H2O => CDP + H+ + Phosphate | cytosol | 3.6.1.5 | WP_092642401.1 | -
Ribonucleoside-diphosphate reductase (CDP) | CDP + Reduced thioredoxin => DCDP + H2O + Oxidized thioredoxin | cytosol | 1.17.4.1 | WP_092640448.1 or WP_092643039.1 or WP_092646360.1 or WP_092646439.1 | -
Cytidylate kinase (dCMP) | ATP + DCMP <=> ADP + DCDP | cytosol | 2.7.4.25 | WP_092642750.1 | -
Nucleoside-diphosphate kinase (ATP:dCDP) | ATP + DCDP <=> ADP + DCTP | cytosol | 2.7.4.6 | WP_092645165.1 or WP_092647548.1 | -
Nucleoside triphosphate pyrophosphorylase (dctp) | DCTP + H2O => DCMP + H+ + Diphosphate | cytosol | 3.6.1.65 | WP_092640964.1 or WP_092644163.1 | -
5'-nucleotidase (dCMP) | DCMP + H2O => Deoxycytidine + Phosphate | cytosol | 3.1.3.89 | WP_092647355.1 | -
Deoxycytidine deaminase | Deoxycytidine + H+ + H2O => Deoxyuridine + Ammonium | cytosol | 3.5.4.5 | WP_092646059.1 | -
Deoxyuridine kinase (ATP:Deoxyuridine) | ATP + Deoxyuridine => ADP + DUMP + H+ | cytosol | 2.7.1.21 | WP_092642635.1 | -
5'-nucleotidase (dUMP) | DUMP + H2O => Deoxyuridine + Phosphate | cytosol | 3.1.3.89 | WP_092643859.1 or WP_092647355.1 | -
Thymidylate synthase | DUMP + 5,10-Methylenetetrahydrofolate => 7,8-Dihydrofolate + DTMP | cytosol | 2.1.1.45 | WP_092641988.1 | -
DTMP kinase | ATP + DTMP <=> ADP + DTDP | cytosol | 2.7.4.9 | WP_092646232.1 | -
Nucleoside-diphosphate kinase (ATP:dTDP) | ATP + DTDP <=> ADP + DTTP | cytosol | 2.7.4.6 | WP_092645165.1 or WP_092647548.1 | -
Nucleoside triphosphate pyrophosphorylase (dttp) | DTTP + H2O => DTMP + H+ + Diphosphate | cytosol | 3.6.1.19 | WP_092644163.1 | -
5'-nucleotidase (dTMP) | DTMP + H2O => Phosphate + Thymidine | cytosol | 3.1.3.89 | WP_092643859.1 or WP_092647355.1 | -
Thymidine kinase (ATP:thymidine) | ATP + Thymidine => ADP + DTMP + H+ | cytosol | 2.7.1.21 | WP_092642635.1 | -
Uridylate kinase (dUMP) | ATP + DUMP <=> ADP + DUDP | cytosol | 2.7.4.9 | WP_092642750.1 or WP_092646426.1 | -
Nucleoside-diphosphate kinase (ATP:dUDP) | ATP + DUDP <=> ADP + DUTP | cytosol | 2.7.4.6 | WP_092645165.1 or WP_092647548.1 | -
DUTP diphosphatase | DUTP + H2O => DUMP + H+ + Diphosphate | cytosol | 3.6.1.23 | WP_092647090.1 | -
Nucleoside triphosphate pyrophosphorylase (ctp) | CTP + H2O => CMP + H+ + Diphosphate | cytosol | 3.6.1.8 | WP_092640964.1 or WP_092644163.1 | -
Ribonucleoside-triphosphate reductase (CTP) (flavodoxin) | CTP + Flavodoxin (reduced) - obsolete => DCTP + H2O + Flavodoxin (oxidized) - obsolete | cytosol | - | - | -
Diguanylate cyclase | 2 GTP => 2 Diphosphate + Cyclic diguanosine monophosphate | cytosol | - | WP_092642885.1 or WP_092644273.1 or WP_092644744.1 or WP_092645106.1 or WP_092645249.1 or WP_092645473.1 or WP_092645722.1 or WP_092646927.1 or WP_092646929.1 or WP_092647232.1 | -
GTP amine hydrolysis (spontaneous) | GTP + H+ + H2O => Ammonium + XTP | cytosol | - | none (spontaneous) | -
Nucleoside triphosphate pyrophosphorylase (xtp) | H2O + XTP => H+ + Diphosphate + Xanthosine 5'-phosphate | cytosol | 3.6.1.66 | WP_092641260.1 | -
Linear diguanylate phosphodiesterase | H2O + 5-Phosphoguanylyl(3->5)guanosine => 2 GMP + H+ | cytosol | - | - | -
Nucleoside-diphosphate kinase (ATP:GDP) | ATP + GDP <=> ADP + GTP | cytosol | 2.7.4.6 | WP_092645165.1 or WP_092647548.1 | -
Nucleoside-diphosphate kinase (ATP:UDP) | ATP + UDP <=> ADP + UTP | cytosol | 2.7.4.6 | WP_092645165.1 or WP_092647548.1 | -
Nucleoside triphosphate pyrophosphorylase (utp) | H2O + UTP => H+ + Diphosphate + UMP | cytosol | 3.6.1.8 | WP_092644163.1 | -
Nicotinate-nucleotide adenylyltransferase | ATP + H+ + Nicotinate D-ribonucleotide <=> Deamino-NAD+ + Diphosphate | cytosol | 2.7.7.18 | WP_092642044.1 | -
5'-nucleotidase (CMP) | CMP + H2O => Cytidine + Phosphate | cytosol | 3.1.3.91 | WP_092647355.1 | -
Cytidine deaminase | Cytidine + H+ + H2O => Ammonium + Uridine | cytosol | 3.5.4.5 | WP_092646059.1 | -
5'-nucleotidase (AMP) | AMP + H2O => Adenosine + Phosphate | cytosol | 3.1.3.5 | WP_092647355.1 | -
Adenosine deaminase | Adenosine + H+ + H2O => Inosine + Ammonium | cytosol | 3.5.4.4 | WP_092645915.1 | -
Inosine hydrolase | H2O + Inosine => Hypoxanthine + D-Ribose | cytosol | 3.2.2.8 | WP_092644159.1 | -
Adenosine kinase | Adenosine + ATP => ADP + AMP + H+ | cytosol | 2.7.1.74 | WP_092647548.1 | -
Nucleoside-triphosphatase (GTP) | GTP + H2O => GDP + H+ + Phosphate | cytosol | 3.6.5.6 | WP_092642401.1 | -
Nucleoside triphosphate pyrophosphorylase (gtp) | GTP + H2O => GMP + H+ + Diphosphate | cytosol | 3.6.1.8 | WP_092640626.1 or WP_092640964.1 or WP_092644163.1 | -
Nucleoside triphosphate pyrophosphorylase (atp) | ATP + H2O => AMP + H+ + Diphosphate | cytosol | 3.6.1.8 | WP_092644163.1 | -
Ribonucleoside-diphosphate reductase (ADP) | ADP + Reduced thioredoxin => DADP + H2O + Oxidized thioredoxin | cytosol | 1.17.4.1 | WP_092640448.1 or WP_092643039.1 or WP_092646360.1 or WP_092646439.1 | -
Deoxyadenylate kinase | ATP + DAMP <=> ADP + DADP | cytosol | 2.7.4.3 | WP_092640616.1 or WP_092647548.1 | -
Nucleoside-diphosphate kinase (ATP:dADP) | ATP + DADP <=> ADP + DATP | cytosol | 2.7.4.6 | WP_092645165.1 or WP_092647548.1 | -
Nucleoside triphosphate pyrophosphorylase (datp) | DATP + H2O => DAMP + H+ + Diphosphate | cytosol | 3.6.1.19 | WP_092644163.1 | -
5'-nucleotidase (dAMP) | DAMP + H2O => Deoxyadenosine + Phosphate | cytosol | 3.1.3.89 | WP_092647355.1 | -
Deoxyadenosine deaminase | Deoxyadenosine + H+ + H2O => Deoxyinosine + Ammonium | cytosol | 3.5.4.4 | WP_092645915.1 | -
Ribonucleoside-diphosphate reductase (GDP) | GDP + Reduced thioredoxin => DGDP + H2O + Oxidized thioredoxin | cytosol | 1.17.4.1 | WP_092640448.1 or WP_092643039.1 or WP_092646360.1 or WP_092646439.1 | -
Deoxyguanylate kinase (dGMP:ATP) | ATP + DGMP <=> ADP + DGDP | cytosol | 2.7.4.8 | WP_092644084.1 | -
Nucleoside-diphosphate kinase (ATP:dGDP) | ATP + DGDP <=> ADP + DGTP | cytosol | 2.7.4.6 | WP_092645165.1 or WP_092647548.1 | -
Nucleoside triphosphate pyrophosphorylase (dgtp) | DGTP + H2O => DGMP + H+ + Diphosphate | cytosol | 3.6.1.19 | WP_092640626.1 or WP_092640964.1 or WP_092644163.1 | -
5'-nucleotidase (dGMP) | DGMP + H2O => Deoxyguanosine + Phosphate | cytosol | 3.1.3.89 | WP_092647355.1 | -
Nucleoside triphosphate tripolyhydrolase | DGTP + H2O => Deoxyguanosine + Inorganic triphosphate | cytosol | 3.1.5.1 | WP_092645169.1 | -
Ribonucleoside-diphosphate reductase (UDP) | Reduced thioredoxin + UDP => DUDP + H2O + Oxidized thioredoxin | cytosol | 1.17.4.1 | WP_092640448.1 or WP_092643039.1 or WP_092646360.1 or WP_092646439.1 | -

Subsystem: Nucleotide Salvage Pathway